# Enzyme classification > EC_6 ligases > EC_6.1 ligase forming carbon-oxygen bond

Organism: Trochodendron aralioides
Source: MapMan bin assignment (PLAZA 5.0)

Genes assigned to this bin (9):
- TAR185G0001
- TAR374G1395
- TAR375G1109
- TAR375G1141
- TAR624G0546
- TAR624G1351
- TAR629G1395
- TAR636G0400
- TAR636G1391

Identifier: 50.6.1
Parent bin: Enzyme classification > EC_6 ligases
